Organism: Rhynchosporium graminicola. Proteins placed by automatic annotation (unreviewed entries).

Other members. Genes: RCO7_14140 (A0A1E1JSV2), RCO7_00806 (A0A1E1K6V5), RCO7_08066 (A0A1E1K7C5), RCO7_01295 (A0A1E1K8T4), RCO7_05863 (A0A1E1KEH4), RCO7_00529 (A0A1E1KMJ2), RCO7_01756 (A0A1E1KPT1), RCO7_03030 (A0A1E1KRG4), RCO7_05976 (A0A1E1KXC4), RCO7_09190 (A0A1E1L338), RCO7_08564 (A0A1E1L481), RCO7_08494 (A0A1E1L4H4), RCO7_09679 (A0A1E1L9F4), RCO7_03305 (A0A1E1L9J7), RCO7_03226 (A0A1E1LHY9), RCO7_03769 (A0A1E1LM97)

Pathway: protein ubiquitination (protein modification) in Rhynchosporium graminicola.
